A KEGG organism pathway
Organism: Rothia terrae (Prokaryotes > Bacteria > Actinomycetota > Rothia)
Derived from the reference map by orthology, which does not show that the pathway is active here.

Reaction sequence 1:
(1) 5-Phospho-alpha-D-ribose 1-diphosphate + L-Glutamine => 5-Phosphoribosylamine. 5-Phosphoribosylamine + Diphosphate + L-Glutamate <=> L-Glutamine + 5-Phospho-alpha-D-ribose 1-diphosphate + H2O (R01072, EC 2.4.2.14). Catalysed by amidophosphoribosyltransferase: IDM49_02325.
(2) 5-Phosphoribosylamine => 5'-Phosphoribosylglycinamide. ATP + 5-Phosphoribosylamine + Glycine <=> ADP + Orthophosphate + 5'-Phosphoribosylglycinamide (R04144, EC 6.3.4.13). Catalysed by phosphoribosylamine---glycine ligase: purD (IDM49_02360).
(3) 5'-Phosphoribosylglycinamide => 5'-Phosphoribosyl-N-formylglycinamide. 10-Formyltetrahydrofolate + 5'-Phosphoribosylglycinamide <=> Tetrahydrofolate + 5'-Phosphoribosyl-N-formylglycinamide (R04325, EC 2.1.2.2). Catalysed by phosphoribosylglycinamide formyltransferase 1: IDM49_09255.
(4) 5'-Phosphoribosyl-N-formylglycinamide => 2-(Formamido)-N1-(5'-phosphoribosyl)acetamidine. ATP + 5'-Phosphoribosyl-N-formylglycinamide + L-Glutamine + H2O <=> ADP + Orthophosphate + 2-(Formamido)-N1-(5'-phosphoribosyl)acetamidine + L-Glutamate (R04463, EC 6.3.5.3). Catalysed by phosphoribosylformylglycinamidine synthase subunit PurS: purS (IDM49_10215); phosphoribosylformylglycinamidine synthase subunit PurQ / glutaminase: purQ (IDM49_10220); phosphoribosylformylglycinamidine synthase subunit PurL: purL (IDM49_10225).
(5) 2-(Formamido)-N1-(5'-phosphoribosyl)acetamidine => Aminoimidazole ribotide. ATP + 2-(Formamido)-N1-(5'-phosphoribosyl)acetamidine <=> ADP + Orthophosphate + Aminoimidazole ribotide (R04208, EC 6.3.3.1). Catalysed by phosphoribosylformylglycinamidine cyclo-ligase: IDM49_02320.
(6) Aminoimidazole ribotide => 5-Carboxyamino-1-(5-phospho-D-ribosyl)imidazole. ATP + Aminoimidazole ribotide + HCO3- <=> ADP + Orthophosphate + 5-Carboxyamino-1-(5-phospho-D-ribosyl)imidazole (R07404, EC 6.3.4.18). Catalysed by 5-(carboxyamino)imidazole ribonucleotide synthase: IDM49_08990.
(7) 5-Carboxyamino-1-(5-phospho-D-ribosyl)imidazole <=> 1-(5-Phospho-D-ribosyl)-5-amino-4-imidazolecarboxylate (R07405, EC 5.4.99.18). Catalysed by 5-(carboxyamino)imidazole ribonucleotide mutase: purE (IDM49_08995).
(8) 1-(5-Phospho-D-ribosyl)-5-amino-4-imidazolecarboxylate <=> 1-(5'-Phosphoribosyl)-5-amino-4-(N-succinocarboxamide)-imidazole. ATP + 1-(5-Phospho-D-ribosyl)-5-amino-4-imidazolecarboxylate + L-Aspartate <=> ADP + Orthophosphate + 1-(5'-Phosphoribosyl)-5-amino-4-(N-succinocarboxamide)-imidazole (R04591, EC 6.3.2.6). Catalysed by phosphoribosylaminoimidazole-succinocarboxamide synthase: IDM49_02365.
(9) 1-(5'-Phosphoribosyl)-5-amino-4-(N-succinocarboxamide)-imidazole <=> 1-(5'-Phosphoribosyl)-5-amino-4-imidazolecarboxamide. 1-(5'-Phosphoribosyl)-5-amino-4-(N-succinocarboxamide)-imidazole <=> Fumarate + 1-(5'-Phosphoribosyl)-5-amino-4-imidazolecarboxamide (R04559, EC 4.3.2.2). Catalysed by adenylosuccinate lyase: purB (IDM49_01890).
(10) 1-(5'-Phosphoribosyl)-5-amino-4-imidazolecarboxamide => 1-(5'-Phosphoribosyl)-5-formamido-4-imidazolecarboxamide. 10-Formyltetrahydrofolate + 1-(5'-Phosphoribosyl)-5-amino-4-imidazolecarboxamide <=> Tetrahydrofolate + 1-(5'-Phosphoribosyl)-5-formamido-4-imidazolecarboxamide (R04560, EC 2.1.2.3). Catalysed by phosphoribosylaminoimidazolecarboxamide formyltransferase / IMP cyclohydrolase: purH (IDM49_09250).
(11) 1-(5'-Phosphoribosyl)-5-formamido-4-imidazolecarboxamide <=> IMP. IMP + H2O <=> 1-(5'-Phosphoribosyl)-5-formamido-4-imidazolecarboxamide (R01127, EC 3.5.4.10). Catalysed by phosphoribosylaminoimidazolecarboxamide formyltransferase / IMP cyclohydrolase: purH.

Reaction sequence 2:
(1) IMP => Xanthosine 5'-phosphate. IMP + NAD+ + H2O <=> Xanthosine 5'-phosphate + NADH + H+ (R01130, EC 1.1.1.205). Catalysed by IMP dehydrogenase: guaB (IDM49_03540), IDM49_03545.
(2) Xanthosine 5'-phosphate => GMP. ATP + Xanthosine 5'-phosphate + Ammonia <=> AMP + Diphosphate + GMP (R01230, EC 6.3.5.2). Catalysed by GMP synthase (glutamine-hydrolysing): guaA (IDM49_03560). Alternatively: ATP + Xanthosine 5'-phosphate + L-Glutamine + H2O <=> AMP + Diphosphate + GMP + L-Glutamate (R01231, EC 6.3.5.2). Catalysed by GMP synthase (glutamine-hydrolysing): guaA.
(3) GMP <=> GDP. ATP + GMP <=> ADP + GDP (R00332, EC 2.7.4.8). Catalysed by guanylate kinase: gmk (IDM49_06150).
(4) GDP <=> GTP. ATP + GDP <=> ADP + GTP (R00330, EC 2.7.4.6). Catalysed by nucleoside-diphosphate kinase: ndk (IDM49_05480).

Reaction sequence 3:
(1) IMP => N6-(1,2-Dicarboxyethyl)-AMP. GTP + IMP + L-Aspartate <=> GDP + Orthophosphate + N6-(1,2-Dicarboxyethyl)-AMP (R01135, EC 6.3.4.4). Catalysed by adenylosuccinate synthase: IDM49_10550.
(2) N6-(1,2-Dicarboxyethyl)-AMP => AMP. N6-(1,2-Dicarboxyethyl)-AMP <=> Fumarate + AMP (R01083, EC 4.3.2.2). Catalysed by adenylosuccinate lyase: purB.
(3) AMP <=> ADP. ATP + AMP <=> 2 ADP (R00127, EC 2.7.4.3). Catalysed by adenylate kinase: IDM49_03370.
(4) ADP <=> ATP. ATP + NDP <=> ADP + Nucleoside triphosphate (R00331, EC 2.7.4.6). Catalysed by nucleoside-diphosphate kinase: ndk.

Reaction sequence 4:
(1) ADP => dADP. dADP + Thioredoxin disulfide + H2O <=> Thioredoxin + ADP (R02017, EC 1.17.4.1). Catalysed by ribonucleoside-diphosphate reductase alpha chain: nrdE (IDM49_05875); ribonucleoside-diphosphate reductase beta chain: nrdF (IDM49_01245), nrdF (IDM49_05885).
(2) dADP <=> dATP. ATP + dADP <=> ADP + dATP (R01137, EC 2.7.4.6). Catalysed by nucleoside-diphosphate kinase: ndk.
(3) New starting compound: GDP => dGDP. dGDP + Thioredoxin disulfide + H2O <=> GDP + Thioredoxin (R02019, EC 1.17.4.1). Catalysed by ribonucleoside-diphosphate reductase alpha chain: nrdE; ribonucleoside-diphosphate reductase beta chain: nrdF.
(4) dGDP <=> dGTP. ATP + dGDP <=> ADP + dGTP (R01857, EC 2.7.4.6). Catalysed by nucleoside-diphosphate kinase: ndk.
(5) New starting compound: CDP => dCDP. dCDP + Thioredoxin disulfide + H2O <=> Thioredoxin + CDP (R02024, EC 1.17.4.1). Catalysed by ribonucleoside-diphosphate reductase alpha chain: nrdE; ribonucleoside-diphosphate reductase beta chain: nrdF.
(6) dCDP => dCTP. ATP + dCDP <=> ADP + dCTP (R02326, EC 2.7.4.6). Catalysed by nucleoside-diphosphate kinase: ndk.
(7) New starting compound: UDP => dUDP. dUDP + Thioredoxin disulfide + H2O <=> Thioredoxin + UDP (R02018, EC 1.17.4.1). Catalysed by ribonucleoside-diphosphate reductase alpha chain: nrdE; ribonucleoside-diphosphate reductase beta chain: nrdF.
(8) dUDP => dUTP. ATP + dUDP <=> ADP + dUTP (R02331, EC 2.7.4.6). Catalysed by nucleoside-diphosphate kinase: ndk.

Reaction sequence 5 (genes listed for only part of it):
(1) AMP => IMP. Reaction R00181. No gene is listed for this step.
(2) IMP => Inosine. IMP + H2O <=> Inosine + Orthophosphate (R01126, EC 3.1.3.5). Catalysed by 5'-nucleotidase: IDM49_10955.
(3) From the substrate of step 1: AMP => Adenosine. AMP + H2O <=> Adenosine + Orthophosphate (R00183, EC 3.1.3.5). Catalysed by 5'-nucleotidase: IDM49_10955.
(4) Adenosine => Inosine. Adenosine + H2O <=> Inosine + Ammonia (R01560, EC 3.5.4.4). Catalysed by adenosine deaminase: IDM49_09135; purine-nucleoside/S-methyl-5'-thioadenosine phosphorylase / adenosine deaminase: IDM49_07515.
(5) Inosine <=> Hypoxanthine. Inosine + Orthophosphate <=> Hypoxanthine + alpha-D-Ribose 1-phosphate (R01863, EC 2.4.2.1). Catalysed by purine-nucleoside phosphorylase: IDM49_08705; purine-nucleoside phosphorylase: deoD (IDM49_08030); purine-nucleoside/S-methyl-5'-thioadenosine phosphorylase / adenosine deaminase: IDM49_07515.
(6) Hypoxanthine => Xanthine. Reaction R01768 or R01769. No gene is listed for this step.
(7) Xanthine => Urate. Reaction R02103 or R02107. No gene is listed for this step.

Reaction sequence 6 (genes listed for only part of it):
(1) GMP => Guanosine. GMP + H2O <=> Guanosine + Orthophosphate (R01227, EC 3.1.3.5). Catalysed by 5'-nucleotidase: IDM49_10955.
(2) Guanosine <=> Guanine. Guanosine + Orthophosphate <=> Guanine + alpha-D-Ribose 1-phosphate (R02147, EC 2.4.2.1). Catalysed by purine-nucleoside phosphorylase: IDM49_08705; purine-nucleoside phosphorylase: deoD; purine-nucleoside/S-methyl-5'-thioadenosine phosphorylase / adenosine deaminase: IDM49_07515.
(3) Guanine => Xanthine. Reaction R01676. No gene is listed for this step.
(4) Xanthine => Urate. Reaction R02103 or R02107. No gene is listed for this step.

Further reactions:
* D-Ribose 5-phosphate => 5-Phospho-alpha-D-ribose 1-diphosphate. ATP + D-Ribose 5-phosphate <=> AMP + 5-Phospho-alpha-D-ribose 1-diphosphate (R01049, EC 2.7.6.1). Catalysed by ribose-phosphate pyrophosphokinase: IDM49_08900.
* 1-(5'-Phosphoribosyl)-5-amino-4-imidazolecarboxamide <=> 5-Amino-4-imidazolecarboxyamide. 1-(5'-Phosphoribosyl)-5-amino-4-imidazolecarboxamide + Diphosphate <=> 5-Amino-4-imidazolecarboxyamide + 5-Phospho-alpha-D-ribose 1-diphosphate (R04378, EC 2.4.2.7). Catalysed by adenine phosphoribosyltransferase: IDM49_07975.
* Hypoxanthine => IMP. IMP + Diphosphate <=> Hypoxanthine + 5-Phospho-alpha-D-ribose 1-diphosphate (R01132, EC 2.4.2.8). Catalysed by hypoxanthine phosphoribosyltransferase: hpt (IDM49_01495).
* Adenine <=> Deoxyadenosine. Deoxyadenosine + Orthophosphate <=> Adenine + 2-Deoxy-D-ribose 1-phosphate (R02557, EC 2.4.2.1). Catalysed by purine-nucleoside phosphorylase: IDM49_08705; purine-nucleoside phosphorylase: deoD.
* dAMP <=> dADP. ATP + dAMP <=> ADP + dADP (R01547, EC 2.7.4.3). Catalysed by adenylate kinase: IDM49_03370.
* dAMP <=> Deoxyadenosine. dAMP + H2O <=> Deoxyadenosine + Orthophosphate (R02088, EC 3.1.3.5). Catalysed by 5'-nucleotidase: IDM49_10955.
* Deoxyadenosine => Deoxyinosine. Deoxyadenosine + H2O <=> Deoxyinosine + Ammonia (R02556, EC 3.5.4.4). Catalysed by adenosine deaminase: IDM49_09135.
* Deoxyinosine <=> Hypoxanthine. Deoxyinosine + Orthophosphate <=> Hypoxanthine + 2-Deoxy-D-ribose 1-phosphate (R02748, EC 2.4.2.1). Catalysed by purine-nucleoside phosphorylase: IDM49_08705; purine-nucleoside phosphorylase: deoD.
* AMP <=> Adenine. AMP + Diphosphate <=> Adenine + 5-Phospho-alpha-D-ribose 1-diphosphate (R00190, EC 2.4.2.7). Catalysed by adenine phosphoribosyltransferase: IDM49_07975.
* Inosine => Hypoxanthine. Inosine + H2O <=> Hypoxanthine + D-Ribose (R01770, EC 3.2.2.1). Catalysed by purine nucleosidase: IDM49_09705.
* Adenosine => Adenine. Adenosine + H2O <=> Adenine + D-Ribose (R01245, EC 3.2.2.1). Catalysed by purine nucleosidase: IDM49_09705.
* Adenosine <=> Adenine. Adenosine + Orthophosphate <=> Adenine + alpha-D-Ribose 1-phosphate (R01561, EC 2.4.2.1). Catalysed by purine-nucleoside phosphorylase: IDM49_08705; purine-nucleoside phosphorylase: deoD; purine-nucleoside/S-methyl-5'-thioadenosine phosphorylase / adenosine deaminase: IDM49_07515.
* Xanthine => Xanthosine 5'-phosphate. Xanthosine 5'-phosphate + Diphosphate <=> Xanthine + 5-Phospho-alpha-D-ribose 1-diphosphate (R02142, EC 2.4.2.22, 2.4.2.8). Catalysed by hypoxanthine phosphoribosyltransferase: hpt; xanthine phosphoribosyltransferase: IDM49_09520.
* Xanthosine 5'-phosphate => Xanthosine. Xanthosine 5'-phosphate + H2O <=> Xanthosine + Orthophosphate (R02719, EC 3.1.3.5). Catalysed by 5'-nucleotidase: IDM49_10955.
* Xanthosine => Xanthine. Xanthosine + H2O <=> Xanthine + D-Ribose (R02143, EC 3.2.2.1). Catalysed by purine nucleosidase: IDM49_09705.
* Xanthosine <=> Xanthine. Xanthosine + Orthophosphate <=> Xanthine + alpha-D-Ribose 1-phosphate (R02297, EC 2.4.2.1). Catalysed by purine-nucleoside phosphorylase: IDM49_08705; purine-nucleoside phosphorylase: deoD.
* Urea => HCO3- + Ammonia. Urea + 2 H2O <=> HCO3- + 2 Ammonia (R13420, EC 3.5.1.5). Catalysed by urease subunit alpha: ureC (IDM49_01095); urease subunit beta: IDM49_01090; urease subunit gamma: IDM49_01085.
* Carbamoyl phosphate => HCO3- + Ammonia. ATP + Ammonia + HCO3- <=> ADP + Carbamoyl phosphate + H2O (R00150, EC 2.7.2.2). Catalysed by carbamate kinase: arcC (IDM49_08490).
* ADP => P1,P4-Bis(5'-adenosyl)tetraphosphate. ADP + ATP <=> Orthophosphate + P1,P4-Bis(5'-adenosyl)tetraphosphate (R00126, EC 2.7.7.53). Catalysed by ATP adenylyltransferase: IDM49_05960.
* ATP => 3',5'-Cyclic AMP. ATP <=> 3',5'-Cyclic AMP + Diphosphate (R00089, EC 4.6.1.1). Catalysed by adenylate cyclase: IDM49_08640.
* ATP => dATP. ATP + Formate <=> dATP + CO2 + H2O (R11634, EC 1.1.98.6). Catalysed by ribonucleoside-triphosphate reductase (formate): nrdD (IDM49_09825).
* GMP => IMP. IMP + Ammonia + NADP+ <=> GMP + NADPH + H+ (R01134, EC 1.7.1.7). Catalysed by GMP reductase: IDM49_07890.
* Guanosine => Guanine. Guanosine + H2O <=> Guanine + D-Ribose (R01677, EC 3.2.2.1). Catalysed by purine nucleosidase: IDM49_09705.
* Guanine => GMP. GMP + Diphosphate <=> Guanine + 5-Phospho-alpha-D-ribose 1-diphosphate (R01229, EC 2.4.2.22, 2.4.2.8). Catalysed by hypoxanthine phosphoribosyltransferase: hpt; xanthine phosphoribosyltransferase: IDM49_09520.
* dGTP => dGMP. dGTP + H2O <=> dGMP + Diphosphate (R01855, EC 3.6.1.-). Catalysed by XTP/dITP diphosphohydrolase: rdgB (IDM49_04770).
* dGMP <=> Deoxyguanosine. dGMP + H2O <=> Deoxyguanosine + Orthophosphate (R01968, EC 3.1.3.5). Catalysed by 5'-nucleotidase: IDM49_10955.
* dGMP <=> dGDP. ATP + dGMP <=> ADP + dGDP (R02090, EC 2.7.4.8). Catalysed by guanylate kinase: gmk.
* N6-Succino-2-amino-2'-deoxyadenylate => dZMP. N6-Succino-2-amino-2'-deoxyadenylate <=> dZMP + Fumarate (R12851, EC 4.3.2.2). Catalysed by adenylosuccinate lyase: purB.
* dZMP => dZDP. dZMP + ATP <=> dZDP + ADP (R12852, EC 2.7.4.8). Catalysed by guanylate kinase: gmk.
* dZDP => dZTP. dZDP + ATP <=> dZTP + ADP (R12853, EC 2.7.4.6). Catalysed by nucleoside-diphosphate kinase: ndk.
* Deoxyguanosine <=> Guanine. Deoxyguanosine + Orthophosphate <=> Guanine + 2-Deoxy-D-ribose 1-phosphate (R01969, EC 2.4.2.1). Catalysed by purine-nucleoside phosphorylase: IDM49_08705; purine-nucleoside phosphorylase: deoD.
* dGTP => Deoxyguanosine. dGTP + H2O <=> Deoxyguanosine + Triphosphate (R01856, EC 3.1.5.1). Catalysed by dGTPase: IDM49_08525.
* GTP => Guanosine 3'-diphosphate 5'-triphosphate. ATP + GTP <=> AMP + Guanosine 3'-diphosphate 5'-triphosphate (R00429, EC 2.7.6.5). Catalysed by GTP diphosphokinase / guanosine-3',5'-bis(diphosphate) 3'-diphosphatase: IDM49_06010; GTP pyrophosphokinase: IDM49_10530.
* Guanosine 3',5'-bis(diphosphate) <=> GDP. Guanosine 3',5'-bis(diphosphate) + H2O <=> GDP + Diphosphate (R00336, EC 3.1.7.2). Catalysed by GTP diphosphokinase / guanosine-3',5'-bis(diphosphate) 3'-diphosphatase: IDM49_06010.
* GTP => 3',5'-Cyclic GMP. GTP <=> 3',5'-Cyclic GMP + Diphosphate (R00434, EC 4.6.1.1). Catalysed by adenylate cyclase: IDM49_08640.
* GTP => dGTP. GTP + Formate <=> dGTP + CO2 + H2O (R11633, EC 1.1.98.6). Catalysed by ribonucleoside-triphosphate reductase (formate): nrdD.
* IDP <=> ITP. ATP + IDP <=> ADP + ITP (R00722, EC 2.7.4.6). Catalysed by nucleoside-diphosphate kinase: ndk.
* ITP => IMP. ITP + H2O <=> IMP + Diphosphate (R00720, EC 3.6.1.66). Catalysed by XTP/dITP diphosphohydrolase: rdgB.
* alpha-D-Ribose 1-phosphate <=> D-Ribose 5-phosphate (R01057, EC 5.4.2.2). Catalysed by phosphoglucomutase: IDM49_01260.
* XTP => Xanthosine 5'-phosphate. XTP + H2O <=> Xanthosine 5'-phosphate + Diphosphate (R02720, EC 3.6.1.66). Catalysed by XTP/dITP diphosphohydrolase: rdgB.
* dIDP <=> dITP. ATP + dIDP <=> ADP + dITP (R03530, EC 2.7.4.6). Catalysed by nucleoside-diphosphate kinase: ndk.
* dITP => 2'-Deoxyinosine 5'-phosphate. dITP + H2O <=> 2'-Deoxyinosine 5'-phosphate + Diphosphate (R03531, EC 3.6.1.66). Catalysed by XTP/dITP diphosphohydrolase: rdgB.
* 2',3'-Cyclic AMP => 3'-AMP. 2',3'-Cyclic AMP + H2O <=> 3'-AMP (R03537, EC 3.1.4.16). Catalysed by 2',3'-cyclic-nucleotide 2'-phosphodiesterase / 3'-nucleotidase: IDM49_00565.
* 3'-AMP => Adenosine. 3'-AMP + H2O <=> Adenosine + Orthophosphate (R01562, EC 3.1.3.6). Catalysed by 2',3'-cyclic-nucleotide 2'-phosphodiesterase / 3'-nucleotidase: IDM49_00565.
* 2',3'-Cyclic GMP => Guanosine 3'-phosphate. 2',3'-Cyclic GMP + H2O <=> Guanosine 3'-phosphate (R05135, EC 3.1.4.16). Catalysed by 2',3'-cyclic-nucleotide 2'-phosphodiesterase / 3'-nucleotidase: IDM49_00565.
* Guanosine 3'-phosphate => Guanosine. Guanosine 3'-phosphate + H2O <=> Guanosine + Orthophosphate (R02148, EC 3.1.3.6). Catalysed by 2',3'-cyclic-nucleotide 2'-phosphodiesterase / 3'-nucleotidase: IDM49_00565.
* Sulfate => Adenylyl sulfate. ATP + Sulfate <=> Diphosphate + Adenylyl sulfate (R00529, EC 2.7.7.4). Catalysed by sulfate adenylyltransferase subunit 1: IDM49_05390; sulfate adenylyltransferase subunit 2: IDM49_05385.
* Adenylyl sulfate => P1,P4-Bis(5'-adenosyl)tetraphosphate. Adenylyl sulfate + ATP <=> Sulfate + P1,P4-Bis(5'-adenosyl)tetraphosphate (R01618, EC 2.7.7.53). Catalysed by ATP adenylyltransferase: IDM49_05960.

The pathway described above: Purine metabolism - Rothia terrae
KEGG pathway rter00230
Class: Metabolism > Nucleotide metabolism

Modules complete in this genome:
* De novo purine biosynthesis, PRPP + glutamine => IMP (M00048)
* Adenine ribonucleotide biosynthesis, IMP => ADP,ATP (M00049)
* Guanine ribonucleotide biosynthesis, IMP => GDP,GTP (M00050)
* Deoxyribonucleotide biosynthesis, ADP/GDP/CDP/UDP => dATP/dGTP/dCTP/dUTP (M00053)
* PRPP biosynthesis, ribose-5P => PRPP (M00005)
